trans-zeatin biosynthesis

Organism: Oryza punctata
Source: OpunctataCyc enzyme list, placed on PMN pathways by enzyme name (computationally predicted pathway/genome database)

Reaction steps:
1. H+ + prenyl diphosphate + ATP => N6-(Δ2-isopentenyl)-adenosine 5'-triphosphate + diphosphate (EC 2.5.1.112; RXN-4303)
   enzyme: dimethylallyl-diphosphate:ATP dimethylallyltransferase, encoded by OPUNC05G22530, OPUNC01G27010
2. N6-(Δ2-isopentenyl)-adenosine 5'-triphosphate + dioxygen + a reduced [NADPH-hemoprotein reductase] => trans-zeatin riboside triphosphate + an oxidized [NADPH-hemoprotein reductase] + H2O (EC 1.14.14; RXN-4304)
   enzyme: isopentenyladenosine-5'-triphosphate-hydroxylase, encoded by OPUNC08G13500, OPUNC09G08260, OPUNC07G22090
3. trans-zeatin riboside triphosphate + H2O => 2 H+ + trans-zeatin riboside diphosphate + phosphate (RXN-4310)
   no enzyme is linked to this step in the database
4. prenyl diphosphate + ADP => N6-(Δ2-isopentenyl)-adenosine 5'-diphosphate + diphosphate (EC 2.5.1.112; RXN-4305)
   enzyme: dimethylallyl-diphosphate:ADP dimethylallyltransferase, encoded by OPUNC05G22530, OPUNC01G27010
5. N6-(Δ2-isopentenyl)-adenosine 5'-diphosphate + dioxygen + a reduced [NADPH-hemoprotein reductase] => trans-zeatin riboside diphosphate + an oxidized [NADPH-hemoprotein reductase] + H2O (EC 1.14.14; RXN-4306)
   enzyme: isopentenyladenosine-5'-diphosphate-hydroxylase, encoded by OPUNC08G13500, OPUNC09G08260, OPUNC07G22090
6. trans-zeatin riboside diphosphate + H2O => H+ + trans-zeatin riboside monophosphate + phosphate (RXN-4312)
   no enzyme is linked to this step in the database
   follows step 3
7. prenyl diphosphate + AMP => N6-(Δ2-isopentenyl)-adenosine 5'-monophosphate + diphosphate (EC 2.5.1.27; RXN-4307)
   enzyme: dimethylallyl-diphosphate:AMP dimethylallyltransferase, encoded by OPUNC03G17160, OPUNC03G17220, OPUNC12G10090, OPUNC03G35530, OPUNC05G22530, OPUNC07G06850, OPUNC01G17150, OPUNC01G27010
8. N6-(Δ2-isopentenyl)-adenosine 5'-monophosphate + dioxygen + a reduced [NADPH-hemoprotein reductase] => trans-zeatin riboside monophosphate + an oxidized [NADPH-hemoprotein reductase] + H2O (EC 1.14.14; RXN-4308)
   enzyme: N6-(dimethylallyl)adenosine 5'-phosphate-hydroxylase, encoded by OPUNC08G13500, OPUNC09G08260, OPUNC07G22090
9. trans-zeatin riboside monophosphate + H2O => trans-zeatin + D-ribofuranose 5-phosphate (RXN-4314)
   enzyme: trans-zeatin riboside monophosphate phosphoribohydrolase, encoded by OPUNC01G28120, OPUNC09G17020, OPUNC10G11790, OPUNC02G22590, OPUNC03G00620, OPUNC03G00660, OPUNC03G27910, OPUNC03G38720, OPUNC04G16620, OPUNC05G21730, OPUNC05G25470, OPUNC01G21180
   follows step 6
10. N6-(Δ2-isopentenyl)-adenosine 5'-monophosphate + H2O => D-ribofuranose 5-phosphate + N6-dimethylallyladenine (EC 3.2.2; RXN-4313)
   no enzyme is linked to this step in the database
   follows step 7
11. N6-dimethylallyladenine + H2O + an oxidized electron carrier => trans-zeatin + a reduced two electron carrier (RXN-4317)
   no enzyme is linked to this step in the database

Genes (23): OPUNC05G22530, OPUNC01G27010, OPUNC08G13500, OPUNC09G08260, OPUNC07G22090, OPUNC03G17160, OPUNC03G17220, OPUNC12G10090, OPUNC03G35530, OPUNC07G06850, OPUNC01G17150, OPUNC01G28120, OPUNC09G17020, OPUNC10G11790, OPUNC02G22590, OPUNC03G00620, OPUNC03G00660, OPUNC03G27910, OPUNC03G38720, OPUNC04G16620, OPUNC05G21730, OPUNC05G25470, OPUNC01G21180

Identifier: PWY-2681
Synonyms: trans-cytokinin biosynthesis; AMP-dependent cytokinin biosynthesis
Pathway class: Cytokinin Biosynthesis
Evidence in the reference record: computational

Summary (from the reference record of this pathway):
General Background Cytokinins play important physiological roles in plants, from promotion of cell division, to release of lateral buds from apical dominance or delay of senescence. Although their biological activity, signal transduction and metabolism have long been studied, much remains to be uncovered of their genetics and biosynthesis [PMID 11337393]. The natural cytokinins are adenine derivatives and can be classified by the configuration of their N6-side chain as either isoprenoid or aromatic cytokinins. The most prevalent cytokinins by far are those with an unsaturated isoprenoid side chain, and in particular those with a trans-hydroxylated N6-side chain, such as trans-zeatin and its derivatives. In terms of biological activity, it would seem that, at least in the plant Arabidopsis thaliana, two cytokinin species: trans-zeatin (tZ) and N6-dimethylallyladenine (iP), are considered to be active forms. By contrast, cis-zeatin (cZ) exhibits only low or no activity in this plant. It has been suggested that cis-zeatin might contribute to the synthesis of trans-zeatin through interconversion by a zeatin cis-trans-isomerase [PMID 12231873]. The biosynthesis of cis-zeatin is described in cis-zeatin biosynthesis. Multiple routes have been proposed for the biosynthesis of trans-zeatin. One pathway is described here. A second, tRNA pathway has been proposed based on the discovery that some tRNA molecules contain an isopentenyl adenosine (iPA) residue at the site adjacent to the anticodon [PMID 402938]. The modification is catalyzed by an enzyme that has been identified in various organisms including Escherichia coli [PMID 4346747], Saccharomyces cerevisiae [PMID 4311031], Lactobacillus acidophilus [PMID 809333], Homo sapiens [PMID 11111046] and Zea mays [PMID 342386]. About This Pathway The pathway thought to produce the majority of de novo cytokinins utilizes dimethylallyl diphosphate and AMP, ADP or ATP as substrates, and proceeds via the intermediate N6-(Δ2-isopentenyl)-adenosine 5'-monophosphate. The isopentenyl group of dimethylallyl diphosphate is transferred to the N6 of AMP, ADP or ATP, resulting in the production of N6-(Δ2-isopentenyl)-adenosine 5'-monophosphate, N6-(Δ2-isopentenyl)-adenosine 5'-diphosphate and N6-(Δ2-isopentenyl)-adenosine 5'-triphosphate, respectively. These reactions are catalyzed by a single enzyme, adenylate isopentenyltransferase. In Arabidopsis thaliana seven IPT genes have been identified [PMID 11313355, 11479373, 12734720]. It has been shown that an enzyme encoded by the LOG gene removes the phosphoribosyl group from N6-(Δ2-isopentenyl)-adenosine 5'-monophosphate, producing N6-dimethylallyladenine, which can be converted to the active trans-zeatin by a single hydroxylation reaction [PMID 17287810]. In addition, another hydroxylase in known to act on N6-(Δ2-isopentenyl)-adenosine 5'-monophosphate, N6-(Δ2-isopentenyl)-adenosine 5'-diphosphate and N6-(Δ2-isopentenyl)-adenosine 5'-triphosphate, converting them to trans-zeatin ribosides [PMID 15280363]. Following the removal of the phosphate groups from the di- and tri-phosphate forms, the product, trans-zeatin riboside monophosphate, is converted to the active form by the LOG-encoded phosphoribohydrolase [PMID 17287810]. Two possible sources exist for the prenyl group: the mevalonate pathway (MVA) and the methylerythritol phosphate pathway (MEP). In Arabidopsis thaliana, the plastidic MEP pathway is at the origin of the trans-zeatin species, whereas the cis-zeatin derivatives use the cytosolic MVA pathway [PMID 14726522].
